Organism: Burkholderia vietnamiensis G4. Proteins placed by automatic annotation (unreviewed entries).

Sub-pathway: iminoaspartate from L-aspartate (oxidase route)
Step 1 of 1: L-aspartate oxidase (EC 1.4.3.16). Genes: Bcep1808_2582 (A4JH24)
  L-aspartate + O2 = iminosuccinate + H2O2 [RHEA:25876]

Sub-pathway: quinolinate from L-kynurenine
Step 2 of 3: kynureninase (EC 3.7.1.3). Genes: kynU (Bcep1808_2700, A4JHD8)
  3-hydroxy-L-kynurenine + H2O = 3-hydroxyanthranilate + L-alanine + H(+) [RHEA:25143]
  L-kynurenine + H2O = anthranilate + L-alanine + H(+) [RHEA:16813]

Sub-pathway: quinolinate from iminoaspartate
Step 1 of 1: quinolinate synthase (EC 2.5.1.72). Genes: nadA (Bcep1808_2584, A4JH26)
  iminosuccinate + dihydroxyacetone phosphate = quinolinate + phosphate + 2 H2O + H(+) [RHEA:25888]

Sub-pathway: nicotinate D-ribonucleotide from quinolinate
Step 1 of 1: nicotinate-nucleotide diphosphorylase (carboxylating) (EC 2.4.2.19). Genes: Bcep1808_2583 (A4JH25), Bcep1808_4270 (A4JLU7)
  nicotinate beta-D-ribonucleotide + CO2 + diphosphate = quinolinate + 5-phospho-alpha-D-ribose 1-diphosphate + 2 H(+) [RHEA:12733]

Sub-pathway: deamido-NAD(+) from nicotinate D-ribonucleotide
Step 1 of 1: nicotinate-nucleotide adenylyltransferase (EC 2.7.7.18). Genes: Bcep1808_2382 (A4JGH8)
  nicotinate beta-D-ribonucleotide + ATP + H(+) = deamido-NAD(+) + diphosphate [RHEA:22860]

Sub-pathway: NAD(+) from deamido-NAD(+) (L-Gln route)
Step 1 of 1: NAD(+) synthase (glutamine-hydrolyzing) (EC 6.3.5.1). Genes: nadE (Bcep1808_2500, A4JGU5)
  deamido-NAD(+) + L-glutamine + ATP + H2O = L-glutamate + AMP + diphosphate + NAD(+) + H(+) [RHEA:24384]

Sub-pathway: NAD(+) from deamido-NAD(+) (ammonia route)
Step 1 of 1: NAD(+) synthase (EC 6.3.1.5). Genes: nadE (Bcep1808_3530, A4JJR4)
  deamido-NAD(+) + NH4(+) + ATP = AMP + diphosphate + NAD(+) + H(+) [RHEA:21188]

Pathway: NAD(+) biosynthesis (cofactor biosynthesis) in Burkholderia vietnamiensis G4.
